Organism: Chenopodium quinoa
Source: MapMan bin assignment (MapMan store resource 546)

Genes assigned to this bin (1):
- yp_009380144.1

MapMan bin: Photosynthesis > photophosphorylation > photosystem II > PS-II complex > component PsbJ
Identifier: 1.1.1.2.4
Parent bin: Photosynthesis > photophosphorylation > photosystem II > PS-II complex
